Regulon: L484_017885 targets
Species: Morus notabilis
Database: PlantRegMap
Method: promoter scan with the factor's binding motif, no further support

Genes with the motif in their promoter (172):
L484_025090, L484_005233, L484_024380, L484_001703, L484_000104, L484_010739, L484_004688, L484_020390, L484_022577, L484_017645, L484_013518, L484_022209, L484_007429, L484_026276, L484_025514, L484_003708, L484_016092, L484_013021, L484_001825, L484_011500, L484_007087, L484_001288, L484_024427, L484_013416, L484_000224,
L484_003657, L484_002578, L484_027801, L484_008803, L484_007276, L484_009721, L484_009467, L484_012702, L484_015067, L484_007854, G-type, L484_003683, L484_017811, L484_015899, L484_009948, L484_004924, L484_027623, L484_024346, L484_003999, L484_002818, L484_003136, L484_005375, L484_011043, L484_021994, L484_007175,
L484_001806, L484_016531, L484_024702, L484_008139, L484_007183, L484_000447, L484_006796, Homogentisate, L484_019286, L484_023322, L484_011916, L484_009714, L484_013095, L484_024005, L484_011363, L484_019669, L484_001661, L484_016804, L484_011848, L484_004954, L484_023667, L484_014761, L484_013020, L484_005506, L484_024510,
L484_001682, L484_010895, L484_000793, L484_027687, L484_016755, L484_016347, L484_012803, L484_004970, L484_012007, L484_019048, L484_024242, L484_018314, L484_017241, L484_000573, L484_023496, L484_014181, L484_022736, L484_020442, L484_027469, L484_001513, L484_022576, L484_016208, L484_022489, L484_010921, L484_008857,
L484_021402, L484_011880, L484_021052, L484_025541, L484_005045, L484_008003, L484_002598, L484_028101, L484_000906, L484_024347, L484_014314, L484_003855, L484_012331, L484_001472, L484_020455, L484_025417, L484_019537, L484_011153, L484_009684, L484_016642, L484_020582, L484_001233, L484_001048, L484_003753, L484_002066,
L484_009124, L484_004139, L484_011813, L484_018470, L484_011123, L484_008396, L484_025540, L484_015807, L484_013572, L484_000991, L484_006635, L484_023966, L484_004336, L484_019067, L484_008629, L484_005702, L484_009374, L484_023700, L484_020993, L484_004137, L484_027851, L484_011152, L484_019418, L484_023433, L484_012691,
L484_013540, L484_020916, L484_027054, L484_025039, L484_014598, L484_024174, L484_004012, L484_008717, L484_024168, L484_024711, L484_026926, L484_018981, L484_024966, L484_005804, L484_004921, L484_013274, L484_018589, L484_017402, L484_026060, L484_008058, L484_024798, L484_001749
